Organism: Synechococcus elongatus PCC 7942 = FACHB-805. Proteins placed by automatic annotation (unreviewed entries).

Member. Genes: Synpcc7942_2551 (Q31K38)
  C-terminal L-cysteinyl-[HypE protein] + carbamoyl phosphate + ATP + H2O = C-terminal S-carboxamide-L-cysteinyl-[HypE protein] + AMP + phosphate + diphosphate + H(+) [RHEA:55636]

Pathway: [NiFe] hydrogenase maturation (protein modification) in Synechococcus elongatus PCC 7942 = FACHB-805.
